Galactose metabolism in Sphaerotilus hippei

Class: Carbohydrate metabolism. Proteins placed by automatic annotation (unreviewed entries).

Member: UDP-glucose 4-epimerase (EC 5.1.3.2). Genes: C7444_11917 (A0A318GVZ1)
  UDP-alpha-D-glucose = UDP-alpha-D-galactose [RHEA:22168]
